A KEGG organism pathway
Organism: Rhodospirillum rubrum ATCC 11170 (Prokaryotes > Bacteria > Alphaproteobacteria > Rhodospirillum)
Derived from the reference map by orthology, which does not show that the pathway is active here.

## Reactions
- Palmitoyl-CoA => Hexadecanoic acid. Palmitoyl-CoA + H2O <=> CoA + Hexadecanoic acid (R01274, EC 3.1.2.2, 3.1.2.-). Catalysed by acyl-CoA thioesterase I: Rru_A3650; acyl-CoA thioesterase: Rru_A2709.

Name of this pathway: Biosynthesis of unsaturated fatty acids - Rhodospirillum rubrum ATCC 11170
KEGG pathway rru01040
Class: Metabolism > Lipid metabolism
